Organism: Stappia indica. Proteins placed by automatic annotation (unreviewed entries).

Member: 4-hydroxybenzoate polyprenyltransferase (EC 2.5.1.39). Genes: ubiA (SAMN05421512_10656, A0A285SNZ2)
  all-trans-octaprenyl diphosphate + 4-hydroxybenzoate = 4-hydroxy-3-(all-trans-octaprenyl)benzoate + diphosphate [RHEA:27782]
Member: 2-methoxy-6-polyprenyl-1,4-benzoquinol methylase (EC 2.1.1.201); demethylmenaquinone methyltransferase (EC 2.1.1.163). Genes: ubiE (SAMN05421512_107273, A0A285T3T3)
  a 2-methoxy-6-(all-trans-polyprenyl)benzene-1,4-diol + S-adenosyl-L-methionine = a 5-methoxy-2-methyl-3-(all-trans-polyprenyl)benzene-1,4-diol + S-adenosyl-L-homocysteine + H(+) [RHEA:28286]
  a 2-demethylmenaquinol + S-adenosyl-L-methionine = a menaquinol + S-adenosyl-L-homocysteine + H(+) [RHEA:42640]
Member: 3-demethylubiquinol 3-O-methyltransferase (EC 2.1.1.64); 2-polyprenyl-6-hydroxyphenol methylase (EC 2.1.1.222). Genes: ubiG (SAMN05421512_11656, A0A285TSN9)
  a 3-demethylubiquinol + S-adenosyl-L-methionine = a ubiquinol + S-adenosyl-L-homocysteine + H(+) [RHEA:44380]
  a 3-(all-trans-polyprenyl)benzene-1,2-diol + S-adenosyl-L-methionine = a 2-methoxy-6-(all-trans-polyprenyl)phenol + S-adenosyl-L-homocysteine + H(+) [RHEA:31411]
Other members. Genes: ubiU (SAMN05421512_102117, A0A285RPS5), ubiV (SAMN05421512_102118, A0A285RV26), SAMN05421512_103113 (A0A285S3G6), SAMN05421512_104219 (A0A285S7W3), SAMN05421512_107272 (A0A285T419)

Pathway: ubiquinone biosynthesis (cofactor biosynthesis) in Stappia indica.
